A KEGG organism pathway
Organism: Pseudovibrio brasiliensis (Prokaryotes > Bacteria > Alphaproteobacteria > Pseudovibrio)
The steps and any description are KEGG's general ones. This genome's genes are matched to them by orthology.
Only part of this genome's gene assignments is listed here.

## Reactions
  (R)-Methylmalonyl-CoA <=> Succinyl-CoA (R00833, EC 5.4.99.2). Catalysed by methylmalonyl-CoA mutase: scpA (KGB56_07370).
  Enzyme N6-(dihydrolipoyl)lysine => Enzyme N6-(lipoyl)lysine. Enzyme N6-(dihydrolipoyl)lysine + NAD+ <=> Enzyme N6-(lipoyl)lysine + NADH + H+ (R07618, EC 1.8.1.4). Catalysed by dihydrolipoyl dehydrogenase: lpdA (KGB56_11400).
  Propanoate <=> Propanoyl-CoA. Acetyl-CoA + Propanoate <=> Acetate + Propanoyl-CoA (R00928, EC 2.8.3.1). Catalysed by propionate CoA-transferase: KGB56_23380.
  Succinate <=> Succinyl-CoA. ATP + Succinate + CoA <=> ADP + Orthophosphate + Succinyl-CoA (R00405, EC 6.2.1.5). Catalysed by succinyl-CoA synthetase alpha subunit: sucD (KGB56_00995); succinyl-CoA synthetase beta subunit: sucC (KGB56_00990).
  (S)-Lactate <=> Lactoyl-CoA. Lactoyl-CoA + Propanoate <=> (S)-Lactate + Propanoyl-CoA (R01449, EC 2.8.3.1). Catalysed by propionate CoA-transferase: KGB56_23380.

This pathway is Propanoate metabolism - Pseudovibrio brasiliensis.
KEGG pathway pbri00640
Class: Metabolism > Carbohydrate metabolism
